Acetyl-CoA biosynthesis in Virgibacillus salinus

Class: Metabolic intermediate biosynthesis. Proteins placed by automatic annotation (unreviewed entries).

Sub-pathway: acetyl-CoA from acetate
Step 1 of 2: acetate kinase (EC 2.7.2.1). Genes: ackA (SAMN05216231_1444, A0A1H1AT03)
  acetate + ATP = acetyl phosphate + ADP [RHEA:11352]
